A KEGG organism pathway
Organism: Auxenochlorella protothecoides (Eukaryotes > Plants > Green algae > Trebouxiophyceae)
Genes are placed on KEGG's reference pathway by orthology. The organism may not use every step.

Interactions and regulation (reference wiring, genes placed by orthology)
- 3',5'-Cyclic GMP activates F751_6750 [PRKG2].
- 3',5'-Cyclic AMP activates F751_6210 [PKA].

Genes
- F751_6210: cAMP-dependent protein kinase catalytic subunit alpha [K04345; EC 2.7.11.11]
- F751_6750: cGMP-dependent protein kinase 2 [K19477; EC 2.7.11.12]
- F751_1499: Hephaestin [K14735; EC 1.16.3.1]
- F751_3897: ADIPOR-like receptor [K07297]

The pathway described above: Hormone signaling - Auxenochlorella protothecoides
KEGG pathway apro04081
Class: Environmental Information Processing > Signaling molecules and interaction
